Organism: Cucumis melo
Source: MuskmelonCyc enzyme list, placed on PMN pathways by enzyme name (computationally predicted pathway/genome database)

Reactions in order:
1. 2 geranylgeranyl diphosphate => prephytoene diphosphate + diphosphate (EC 2.5.1.32)
   no enzyme is linked to this step in the database
2. prephytoene diphosphate => 15-cis-phytoene + diphosphate (EC 2.5.1.32)
   no enzyme is linked to this step in the database
3. 15-cis-phytoene + a plastoquinone => 15,9'-di-cis-phytofluene + a plastoquinol
   enzyme: 15-cis phytoene desaturase, encoded by MELO3C017772.2, MELO3C009790.2
   enzyme: 15-cis-phytoene desaturase, encoded by MELO3C020832.2
4. 15,9'-di-cis-phytofluene + a plastoquinone => 9,15,9'-tri-cis-ζ-carotene + a plastoquinol
   enzyme: 15-cis phytoene desaturase, encoded by MELO3C017772.2, MELO3C009790.2
   enzyme: 15-cis-phytoene desaturase, encoded by MELO3C020832.2
5. 9,15,9'-tri-cis-ζ-carotene <=> 9,9'-di-cis-ζ-carotene (EC 5.2.1.12; spontaneous)
   enzyme: zeta-carotene isomerase, encoded by MELO3C017709.2
6. 9,9'-di-cis-ζ-carotene + an electron-transfer quinone => 7,9,9'-cis-neurosporene + an electron-transfer quinol
   no enzyme is linked to this step in the database
7. 7,9,9'-cis-neurosporene + an electron-transfer quinone => prolycopene + an electron-transfer quinol
   no enzyme is linked to this step in the database
8. prolycopene => all-trans-lycopene (EC 5.2.1.13)
   enzyme: prolycopene isomerase, encoded by MELO3C016495.2, MELO3C009571.2

Genes (6): MELO3C017772.2, MELO3C020832.2, MELO3C009790.2, MELO3C017709.2, MELO3C016495.2, MELO3C009571.2

Pathway name: trans-lycopene biosynthesis II (oxygenic phototrophs and green sulfur bacteria)

Identifier: PWY-6475
Pathway class: Lycopene Biosynthesis
Part of: superpathway of carotenoid biosynthesis in plants
Linked pathways: geranylgeranyl diphosphate -> geranylgeranyl diphosphate biosynthesis
Evidence in the reference record: computational

Summary (from the reference record of this pathway):
General Background all-trans-lycopene is a bright red carotenoid pigment and phytochemical found in many photosynthetic organisms. Its name is derived from the name of the tomato plant, Solanum lycopersicum, in which it is found in large amounts. all-trans-lycopene is an important intermediate in the biosynthesis of many carotenoids, which are responsible for pigmentation, photosynthesis, and photo-protection in plants, algae, and other photosynthetic organisms. About This Pathway The first committed step of carotenoid biosynthesis is that of the formation of 15-cis-phytoene from all-trans-geranyl-geranyl diphosphate. This conversion is in fact a two-step reaction catalyzed by the enzyme phytoene synthase. Bacteria and plants differ in their conversion of 15-cis-phytoene to all-trans-lycopene. This pathway describes the pathway found in plant and cyanobacteria, while the bacterial pathway is described in trans-lycopene biosynthesis I (bacteria). The first committed step of carotenoid biosynthesis is that of the formation of 15-cis-phytoene from all-trans-geranyl-geranyl diphosphate. This conversion is in fact a two-step reaction catalyzed by the enzyme phytoene synthase. In plants 15-cis-phytoene then undergoes a series of four desaturation reactions leading to the formation of all-trans-lycopene via 9,15,9'-tri-cis-ζ-carotene, 9,9'-di-cis-ζ-carotene and prolycopene. To catalyze this transofrmation, plants and cyanobacteria require two phylogenetically related desaturases and two isomerases, encoded by PDS, Z-ISO, ZDS and CRTISO. The first desaturase, phytoene desaturase (PDS), removes two hydrogens and introduces trans double bonds at 11 and 11', along with a cis bond at the 9 and 9' double bond positions, producing 9,15,9'-tri-cis-ζ-carotene which is isomerized at the 15-cis double bond to 9,9'-di-cis-ζ-carotene by ζ-carotene isomerase (Z-ISO). The downstream steps in the pathway are still under investigation. In one proposed route for all-trans-lycopene formation, the second desaturase, ζ-carotene desaturase (ZDS), removes two hydrogens and introduces cis double bonds at the 7 and 7' positions, leading to formation of conjugated cis double bonds at 7,9 and 7', 9'. Finally, the second isomerase, carotene isomerase (CRTISO), isomerizes the cis double bonds at 7,9 and 7', 9', producing all-trans-lycopene [PMID 18948076, 20335404]. The accumulation of prolycopene in tangerine tomato mutants [PMID 15557094], as well as the biochemical activities tested for CRTISO and ZDS support the existence of this branch of the pathway [PMID 18948076, 15557094]. However, in vitro enzymatic assays reveal that carotene isomerase (CRTISO) can also act directly on 7,9,9'-cis-neurosporene indicating that an isomerization of this intermediate might precede the second desaturation. If this is the case, then the following reaction from 9'-cis-neurosporene to 7',9'-cis-lycopene would be expected to be catalyzed by a ZDS enzyme. The final proposed step in this pathway has not been experimentally verified but researchers hypothesize that CRTISO would catalyze this alternate reaction that leads to the production of all-trans-lycopene [PMID 15557094]. Additional assays revealed that plants use oxidized plastoquinones as electron acceptors in the desaturation sequence. Further research will be required to determine whether different plant species use one or more of these alternative routes for producing all-trans-lycopene in vivo.
